Lipoprotein biosynthesis (signal peptide cleavage) in Methylophaga thiooxydans DMS010

Class: Protein modification. Proteins placed by automatic annotation (unreviewed entries).

Other members. Genes: lspA (MDMS009_1271, C0N4Z7)
